Galactose metabolism in Silvanigrella aquatica

Class: Carbohydrate metabolism. Proteins placed by automatic annotation (unreviewed entries).

Member: UDP-glucose 4-epimerase (EC 5.1.3.2). Genes: AXG55_13615 (A0A1L4D3U1)
  UDP-alpha-D-glucose = UDP-alpha-D-galactose [RHEA:22168]
